Organism: Bacteroides reticulotermitis JCM 10512. Proteins placed by automatic annotation (unreviewed entries).

Member: 6-carboxytetrahydropterin synthase (EC 4.1.2.50). Genes: JCM10512_3736 (W4UWJ1)
  7,8-dihydroneopterin 3'-triphosphate + H2O = 6-carboxy-5,6,7,8-tetrahydropterin + triphosphate + acetaldehyde + 2 H(+) [RHEA:27966]

Pathway: 7-cyano-7-deazaguanine biosynthesis (purine metabolism) in Bacteroides reticulotermitis JCM 10512.
